AMP biosynthesis via de novo pathway in Persicimonas caeni

Class: Purine metabolism. Proteins placed by automatic annotation (unreviewed entries).

Sub-pathway: AMP from IMP
Step 1 of 2: adenylosuccinate synthase (EC 6.3.4.4). Genes: purA (FIV42_29360, A0A4Y6Q287)
  IMP + L-aspartate + GTP = N(6)-(1,2-dicarboxyethyl)-AMP + GDP + phosphate + 2 H(+) [RHEA:15753]
Step 2 of 2: adenylosuccinate lyase (EC 4.3.2.2). Genes: FIV42_00220 (A0A4Y6PLQ9)
  N(6)-(1,2-dicarboxyethyl)-AMP = fumarate + AMP [RHEA:16853]
  (2S)-2-[5-amino-1-(5-phospho-beta-D-ribosyl)imidazole-4-carboxamido]succinate = 5-amino-1-(5-phospho-beta-D-ribosyl)imidazole-4-carboxamide + fumarate [RHEA:23920]
